Clusters of the STRING functional association network
Organism: Arabidopsis thaliana

Mostly uncharacterized, incl. Hs1pro-1 N-terminus, and Negative regulation of sulfur metabolic process: NEK5, T22F11.14, ATL31, ATL6, PUB14, SCPL41, SIED1, CBL8, NEK6, HSPRO1, CIPK7
Mixed, incl. Transmembrane protein DDB_G0292058-like, and Transmembrane receptor protein serine/threonine kinase binding: T22F11.14, ATL31, ATL6, PUB14, CBL8, CIPK7
Mixed, incl. Hs1pro-1 N-terminus, and Negative regulation of sulfur metabolic process: NEK5, SCPL41, SIED1, NEK6, HSPRO1
Mixed, incl. GTP-binding protein, orthogonal bundle domain superfamily, and Ribosomal large subunit export from nucleus: T13E15.13, EIF6-1, F3F19.18, DGP3, EBP1, F8A12.14, NUG2, MUP24.7, NLE1, PES, F3L17.90, RID3, NSN1, LSG1-1, NMD3, LSG1-2, T1J8.11
Mostly uncharacterized, incl. Calcium ion import, and FCS-Like Zinc finger 1/2/3: ACA5, F20L16.80, IQM4, FLZ3, OZF1, ACA1-2, AHA9, F9G14.70, GLR2.8, MSN2.3, CIPK2, CNGC14
Mixed, incl. Calcium ion import, and FCS-Like Zinc finger 1/2/3: F20L16.80, IQM4, FLZ3, F9G14.70, MSN2.3, CNGC14
Mixed, incl. Stromal side of plastid thylakoid membrane, and Ca2+-ATPase N terminal autoinhibitory domain: ACA5, ACA1-2, AHA9, GLR2.8, CIPK2
Mixed, incl. Domain of unknown function (DUF569), and Transcription factor IND-like: F25P12.102, T7N9.16, CPK4, T17F3.7, FIM1, BHLH53, GATA26, F15D2.22, T17F3.8, WRKY48, IQM2, BHLH117, BHLH79, LECRK82, GATA8
Mixed, incl. Domain of unknown function (DUF569), and IQ domain-containing protein IQM: F25P12.102, F15D2.22, T17F3.8, IQM2, GATA8
Mixed, incl. GTP-binding protein, orthogonal bundle domain superfamily, and Ribosomal large subunit export from nucleus: T13E15.13, F3F19.18, EBP1, F8A12.14, NUG2, MUP24.7, PES, NSN1, NMD3, T1J8.11
Mixed, incl. Transcription factor IND-like, and ASX, DEUBAD domain: T17F3.7, FIM1, BHLH53, GATA26, BHLH117, BHLH79, LECRK82
GTP-binding protein, orthogonal bundle domain superfamily, and Sda1: F3F19.18, EBP1, NUG2, PES, NSN1
Mixed, incl. LysM domain, and Elicitor peptide: CERK1, EFR, LYK3, F22D22.11, PBL13, ATL44, LYK5, LYM2, SIK1, BIK1, RLP23, LYK4, PEP7, TUFA, CPK5, SD17, LYM3, PBL1, PEP3, PEP5, NIK2, LYM1, BAK1, F4N2.17, AGD2-2, LIMYB, RLK, PEP4, RBOHD, MTG10.18, CPK28, FLS2-2, PUB26, PEPR2, NIK1, PP2C38, Q9LJM5_ARATH, BIR2, PUB25, PEP1, PEP2, LYK2, PEP6, SOBIR1, SERK4, PEPR1, ATL45
Mixed, incl. LysM domain, and Elicitor peptide: CERK1, EFR, LYK3, F22D22.11, LYK5, LYM2, BIK1, RLP23, LYK4, PEP7, TUFA, CPK5, SD17, LYM3, PBL1, PEP3, PEP5, NIK2, LYM1, BAK1, AGD2-2, LIMYB, RLK, PEP4, RBOHD, MTG10.18, FLS2-2, PEPR2, NIK1, Q9LJM5_ARATH, BIR2, PEP1, PEP2, LYK2, PEP6, SOBIR1, SERK4, PEPR1
Mixed, incl. LysM domain, and Elicitor peptide: CERK1, EFR, LYK3, LYK5, LYM2, BIK1, RLP23, LYK4, PEP7, TUFA, CPK5, LYM3, PBL1, PEP3, PEP5, LYM1, BAK1, RLK, PEP4, RBOHD, MTG10.18, FLS2-2, PEPR2, BIR2, PEP1, PEP2, LYK2, PEP6, SOBIR1, SERK4, PEPR1
Mixed, incl. LysM domain, and Detection of biotic stimulus: CERK1, EFR, LYK3, LYK5, LYM2, BIK1, RLP23, LYK4, TUFA, CPK5, LYM3, PBL1, LYM1, BAK1, RLK, RBOHD, MTG10.18, FLS2-2, BIR2, LYK2, SOBIR1, SERK4
Mixed, incl. Detection of bacterium, and Elongation factor Tu, domain 2: EFR, BIK1, TUFA, CPK5, PBL1, BAK1, RLK, RBOHD, FLS2-2, BIR2, SERK4
Detection of bacterium, and Elongation factor Tu, domain 2: EFR, TUFA, BAK1, FLS2-2, SERK4
LysM domain: CERK1, LYK3, LYK5, LYM2, RLP23, LYK4, LYM3, LYM1, MTG10.18, LYK2, SOBIR1
Detection of molecule of fungal origin, and Peptidoglycan binding: CERK1, LYK5, RLP23, LYM1, SOBIR1
LysM domain: LYK3, LYM2, LYM3, MTG10.18, LYK2
Elicitor peptide, and cGMP metabolic process: PEP7, PEP3, PEPR2, PEP1, PEP2, PEPR1
E3 ubiquitin-protein ligase PUB22/23/24-like, and Negative regulation of defense response to bacterium: ATL44, CPK28, PUB26, PP2C38, PUB25
Mixed, incl. Respiratory burst involved in defense response, and PH domain containing protein Boi1/Boi2-like: PUB23, SWAP70, PUB17, PUB20, POB1, SPL11, EXO70B2, CF9, PUB13, PUB22, GH3.2, T6A23.19
Respiratory burst involved in defense response, and Phagocytic vesicle: PUB23, SPL11, EXO70B2, PUB13, PUB22
Mixed, incl. Plant-type hypersensitive response, and NAD+ nucleosidase activity: F24O1.3, CHS1, RPP4, RPP5, K18C1.8, K19M22.8, IMPA3, SNC1, NDR1, PBL2, RPS5, CNGC2, T17M13.20, F16G20.140, RRS1, LSD1, RNL, TPR1, RPP13L4, RPM1, RPS2, SAG101, RIN4, RPP8, PRAF1, PBS1, DAR4, ADR1, PUB44, T26I12.70, RPP13, PAD4, MOS1, T4M8.27, TIR, F6D8.12, EDS1B, EDS1, F15B8.100, SNI1, RPS4-2, RIPK
Mixed, incl. Plant-type hypersensitive response, and NAD+ nucleosidase activity: CHS1, RPP4, RPP5, K19M22.8, IMPA3, SNC1, PBL2, CNGC2, T17M13.20, RRS1, LSD1, RNL, TPR1, RPP13L4, RPM1, SAG101, RIN4, RPP8, DAR4, ADR1, PUB44, T26I12.70, RPP13, PAD4, MOS1, T4M8.27, TIR, EDS1B, EDS1, F15B8.100, SNI1, RPS4-2, RIPK
Mixed, incl. Plant-type hypersensitive response, and NAD+ nucleosidase activity: RPP4, RPP5, K19M22.8, IMPA3, SNC1, PBL2, CNGC2, RRS1, RNL, TPR1, RPP13L4, RPM1, SAG101, RIN4, RPP8, ADR1, T26I12.70, RPP13, PAD4, MOS1, TIR, EDS1, F15B8.100, SNI1, RPS4-2, RIPK
Mixed, incl. EDS1, EP domain, and Virus X resistance protein-like, coiled-coil domain: RPP4, RPP5, K19M22.8, PBL2, RRS1, RNL, RPP13L4, RPM1, SAG101, RIN4, RPP8, ADR1, T26I12.70, RPP13, PAD4, TIR, EDS1, F15B8.100, RPS4-2, RIPK
Mixed, incl. EDS1, EP domain, and Ligase activity, forming phosphoric ester bonds: K19M22.8, RRS1, RNL, RPM1, SAG101, RIN4, ADR1, T26I12.70, PAD4, TIR, EDS1, RPS4-2, RIPK
Mixed, incl. EDS1, EP domain, and Ligase activity, forming phosphoric ester bonds: K19M22.8, RNL, SAG101, ADR1, T26I12.70, PAD4, TIR, EDS1
Mixed, incl. Calcium ion import, and Negative regulation of histone H3-K4 methylation: IMPA3, SNC1, CNGC2, TPR1, MOS1, SNI1
Mixed, incl. Detection of bacterium, and Protein NDR1-like: K18C1.8, NDR1, RPS5, RPS2, PBS1
Mixed, incl. Cleavage site for pathogenic type III effector avirulence factor Avr: AT3G07195, AT5G48657, NOI4, MXK3.7, MJE7.14, Q8LGF0_ARATH
Mixed, incl. Alternative oxidase, and Alternative NADH dehydrogenase: LCR51, PLIP2, NAC013, MSF3.6, NDB3, AOX1C, T11A7.17, YUP8H12.4, AOX1B, NDA2, PUMP1, BCB, NDB1, T3K9, AOX1A, ATTI1, AOX4, SAP12, T3H13.12, F14M13.14, Q8GWL6_ARATH, AOX3, Q8RU85_ARATH, RCD1, F14D16.17, T32F12.14, HSR4, NDB2, F10D13.7, T23K23.23, YLS7, CAR1, T8L23.10, T22D6_180, Q9LR85_ARATH, F1I16_50, DTX3, F2G1.9, T1B3.8, NDB4, F22D22.23, F25G13.80, UGT74E2, CYP81D8, NAC017, SRO2, F15K9.16
Mixed, incl. Alternative oxidase, and Alternative NADH dehydrogenase: LCR51, PLIP2, NAC013, NDB3, AOX1C, T11A7.17, YUP8H12.4, AOX1B, NDA2, PUMP1, BCB, NDB1, T3K9, AOX1A, ATTI1, AOX4, SAP12, T3H13.12, F14M13.14, AOX3, Q8RU85_ARATH, RCD1, F14D16.17, HSR4, NDB2, F10D13.7, YLS7, CAR1, T8L23.10, F1I16_50, DTX3, F2G1.9, T1B3.8, NDB4, F22D22.23, F25G13.80, UGT74E2, CYP81D8, NAC017, SRO2, F15K9.16
Mostly uncharacterized, incl. Cellular hyperosmotic salinity response, and Acetyltransferase (GNAT) domain: LCR51, PLIP2, T11A7.17, YUP8H12.4, BCB, T3K9, ATTI1, SAP12, Q8RU85_ARATH, F14D16.17, HSR4, CAR1, T8L23.10, DTX3, F2G1.9, T1B3.8, F22D22.23, UGT74E2, CYP81D8, SRO2, F15K9.16
Mostly uncharacterized, incl. Cellular hyperosmotic salinity response, and Blue (type 1) copper protein, binding site: T11A7.17, YUP8H12.4, BCB, ATTI1, F14D16.17, HSR4, T8L23.10, DTX3, F2G1.9, T1B3.8, UGT74E2, CYP81D8
Mixed, incl. Channel inhibitor activity, and Cysteine-rich TM module stress tolerance: YUP8H12.4, ATTI1, F14D16.17, T8L23.10, F2G1.9
Mixed, incl. Cellular hyperosmotic salinity response, and Anaerobic respiration: T11A7.17, HSR4, DTX3, UGT74E2, CYP81D8
